CMP-3-deoxy-D-manno-octulosonate biosynthesis in Candidatus Jettenia caeni

Class: Nucleotide-sugar biosynthesis. Proteins placed by automatic annotation (unreviewed entries).

Sub-pathway: CMP-3-deoxy-D-manno-octulosonate from 3-deoxy-D-manno-octulosonate and CTP
Step 1 of 1: 3-deoxy-manno-octulosonate cytidylyltransferase (EC 2.7.7.38). Genes: kdsB (KSU1_B0524, I3II36)
  3-deoxy-alpha-D-manno-oct-2-ulosonate + CTP = CMP-3-deoxy-beta-D-manno-octulosonate + diphosphate [RHEA:23448]
